# Streptomycin biosynthesis - Mycoplasma mycoides subsp. mycoides izsam_mm5713
KEGG pathway mmyi00521
Organism: Mycoplasma mycoides subsp. mycoides izsam_mm5713 (Prokaryotes > Bacteria > Mycoplasmatota > Mycoplasma)
Derived from the reference map by orthology, which does not show that the pathway is active here.
Class: Metabolism > Biosynthesis of other secondary metabolites

Reactions:
* D-Glucose 1-phosphate <=> D-Glucose 6-phosphate (R08639, EC 5.4.2.2). Catalysed by phosphoglucomutase: pgcA (mycmycITA_00869).
* D-Glucose => D-Glucose 6-phosphate. ATP + D-Glucose <=> ADP + D-Glucose 6-phosphate (R00299, EC 2.7.1.2). Catalysed by glucokinase: glcK_2 (mycmycITA_00920), glcK_1 (mycmycITA_00908), glcK_3 (mycmycITA_00927).
